RNA processing > pre-mRNA splicing > spliceosome-associated non-snRNP MOS4-associated complex (MAC) > associated components > component CRN/MAC10
Oryza brachyantha, MapMan bin assignment (PLAZA 5.0)

Identifier: 16.2.5.2.6
Parent bin: RNA processing > pre-mRNA splicing > spliceosome-associated non-snRNP MOS4-associated complex (MAC) > associated components

Genes assigned to this bin (1):
- LOC102711823 (crooked neck-like protein 1)
